Pathway: Propanoate metabolism - Salinivibrio proteolyticus
KEGG pathway spro00640
Organism: Salinivibrio proteolyticus (Prokaryotes > Bacteria > other Gammaproteobacteria > Salinivibrio)
Genes are placed on KEGG's reference pathway by orthology. The organism may not use every step.
Class: Metabolism > Carbohydrate metabolism

Reactions:
Propenoyl-CoA <=> 3-Hydroxypropionyl-CoA. 3-Hydroxypropionyl-CoA <=> Propenoyl-CoA + H2O (R03045, EC 4.2.1.17). Catalysed by 3-hydroxyacyl-CoA dehydrogenase / enoyl-CoA hydratase / 3-hydroxybutyryl-CoA epimerase: fadJ (N7E60_10570); 3-hydroxyacyl-CoA dehydrogenase / enoyl-CoA hydratase / 3-hydroxybutyryl-CoA epimerase / enoyl-CoA isomerase: fadB (N7E60_00080).
Oxaloacetate + Propanoyl-CoA <=> 2-Methylcitrate. 2-Methylcitrate + CoA <=> Propanoyl-CoA + Oxaloacetate + H2O (R00931, EC 2.3.3.5). Catalysed by 2-methylcitrate synthase: prpC (N7E60_06210).
2-Methylcitrate => (Z)-But-2-ene-1,2,3-tricarboxylate. 2-Methylcitrate <=> (Z)-But-2-ene-1,2,3-tricarboxylate + H2O (R04424, EC 4.2.1.79). Catalysed by 2-methylcitrate dehydratase: N7E60_06215.
(Z)-But-2-ene-1,2,3-tricarboxylate <=> (2S,3R)-3-Hydroxybutane-1,2,3-tricarboxylate. (2S,3R)-3-Hydroxybutane-1,2,3-tricarboxylate <=> (Z)-But-2-ene-1,2,3-tricarboxylate + H2O (R04425, EC 4.2.1.99). Catalysed by aconitate hydratase 2 / 2-methylisocitrate dehydratase: acnB (N7E60_02390); aconitate hydratase A / 2-methylisocitrate dehydratase: acnA (N7E60_14765).
(2S,3R)-3-Hydroxybutane-1,2,3-tricarboxylate <=> Succinate. (2S,3R)-3-Hydroxybutane-1,2,3-tricarboxylate <=> Pyruvate + Succinate (R00409, EC 4.1.3.30). Catalysed by isocitrate/methylisocitrate lyase: aceA (N7E60_11220); methylisocitrate lyase: prpB (N7E60_06205).
Propanoyl-CoA <=> Propionyladenylate. Propionyladenylate + CoA <=> AMP + Propanoyl-CoA (R00926, EC 6.2.1.1, 6.2.1.17). Catalysed by acetyl-CoA synthetase: acs (N7E60_13075); propionyl-CoA synthetase: N7E60_06220.
Propionyladenylate <=> Propanoate. ATP + Propanoate <=> Diphosphate + Propionyladenylate (R01354, EC 6.2.1.1, 6.2.1.17). Catalysed by acetyl-CoA synthetase: acs; propionyl-CoA synthetase: N7E60_06220.
Propanoyl phosphate <=> Propanoyl-CoA. Propanoyl-CoA + Orthophosphate <=> Propanoyl phosphate + CoA (R00921, EC 2.3.1.8). Catalysed by phosphate acetyltransferase: N7E60_14120; phosphate acetyltransferase: pta (N7E60_04385).
2-Oxobutanoate <=> Propanoyl-CoA. 2-Oxobutanoate + CoA <=> Propanoyl-CoA + Formate (R06987, EC 2.3.1.54). Catalysed by formate C-acetyltransferase: pflB (N7E60_04445).
Enzyme N6-(dihydrolipoyl)lysine => Enzyme N6-(lipoyl)lysine. Enzyme N6-(dihydrolipoyl)lysine + NAD+ <=> Enzyme N6-(lipoyl)lysine + NADH + H+ (R07618, EC 1.8.1.4). Catalysed by dihydrolipoyl dehydrogenase: N7E60_01195, lpdA (N7E60_02375).
Propanoate <=> Propanoyl phosphate. ATP + Propanoate <=> ADP + Propanoyl phosphate (R01353, EC 2.7.2.1). Catalysed by acetate kinase: N7E60_04390, N7E60_14115, N7E60_16895.
Propenoyl-CoA => Propanoyl-CoA. Propanoyl-CoA + NADP+ <=> Propenoyl-CoA + NADPH + H+ (R00919, EC 1.3.1.-). Catalysed by acrylyl-CoA reductase (NADPH): N7E60_00070.
Acetyl-CoA => Malonyl-CoA. ATP + Acetyl-CoA + HCO3- <=> ADP + Orthophosphate + Malonyl-CoA (R00742, EC 6.4.1.2). Catalysed by acetyl-CoA carboxylase, biotin carboxylase subunit: accC (N7E60_13090); acetyl-CoA carboxylase carboxyl transferase subunit alpha: accA (N7E60_03515); acetyl-CoA carboxylase carboxyl transferase subunit beta: accD (N7E60_10495); acetyl-CoA carboxylase biotin carboxyl carrier protein: accB (N7E60_13085).
Succinate <=> Succinyl-CoA. ATP + Succinate + CoA <=> ADP + Orthophosphate + Succinyl-CoA (R00405, EC 6.2.1.5). Catalysed by succinyl-CoA synthetase alpha subunit: sucD (N7E60_05140); succinyl-CoA synthetase beta subunit: sucC (N7E60_05135).
Glycerone phosphate => Methylglyoxal. Glycerone phosphate <=> Methylglyoxal + Orthophosphate (R01016, EC 4.2.3.3). Catalysed by methylglyoxal synthase: N7E60_06175.
Methylglyoxal => Hydroxyacetone. Methylglyoxal + NADPH + H+ <=> Hydroxyacetone + NADP+ (R02528, EC 1.1.1.-). Catalysed by NADP-dependent alcohol dehydrogenase: N7E60_16630.
Hydroxyacetone => Propane-1,2-diol. Propane-1,2-diol + NAD+ <=> Hydroxyacetone + NADH + H+ (R10717, EC 1.1.1.6). Catalysed by glycerol dehydrogenase: N7E60_06050.
(S)-Lactaldehyde <=> Methylglyoxal. (S)-Lactaldehyde + NAD+ <=> Methylglyoxal + NADH + H+ (R10715, EC 1.1.1.6). Catalysed by glycerol dehydrogenase: N7E60_06050.

Modules complete in this genome:
Methylcitrate cycle (M00982)
